AMP biosynthesis via salvage pathway in Terriglobus roseus DSM 18391

Class: Purine metabolism. Proteins placed by automatic annotation (unreviewed entries).

Sub-pathway: AMP from ADP
Step 1 of 1: adenylate kinase (EC 2.7.4.3). Genes: adk (Terro_3702, I3ZKZ5)
  AMP + ATP = 2 ADP [RHEA:12973]

Sub-pathway: AMP from adenine
Step 1 of 1: adenine phosphoribosyltransferase (EC 2.4.2.7). Genes: apt (Terro_0241, I3ZBH2)
  AMP + diphosphate = 5-phospho-alpha-D-ribose 1-diphosphate + adenine [RHEA:16609]
